A KEGG organism pathway
Organism: Streptomyces roseicoloratus (Prokaryotes > Bacteria > Actinomycetota > Streptomyces)
Genes are placed on KEGG's reference pathway by orthology. The organism may not use every step.

Genes:
* RGF97_19580: 5-formyltetrahydrofolate cyclo-ligase [K01934; EC 6.3.3.2]
* RGF97_21980: dihydrofolate reductase [K00287; EC 1.5.1.3]
* glyA (RGF97_08930): serine hydroxymethyltransferase [K00600; EC 2.1.2.1]
* glyA (RGF97_09435): serine hydroxymethyltransferase [K00600; EC 2.1.2.1]
* RGF97_21985: thymidylate synthase [K00560; EC 2.1.1.45]
* mmuM (RGF97_06165): homocysteine S-methyltransferase [K00547; EC 2.1.1.10]
* metH (RGF97_06440): methionine synthase [K00548; EC 2.1.1.13]
* metH (RGF97_14230): methionine synthase [K00548; EC 2.1.1.13]
* metH (RGF97_27765): methionine synthase [K00548; EC 2.1.1.13]

This pathway is Folate transport and metabolism - Streptomyces roseicoloratus.
KEGG pathway sroc04981
Class: Organismal Systems > Digestive system
